Glycogen biosynthesis in Alkalihalobacillus alcalophilus ATCC 27647 = CGMCC 1.3604

Class: Glycan biosynthesis. Proteins placed by automatic annotation (unreviewed entries).

Member: glucose-1-phosphate adenylyltransferase (EC 2.7.7.27). Genes: glgC (BALCAV_0219185, A0A094XB03)
  alpha-D-glucose 1-phosphate + ATP + H(+) = ADP-alpha-D-glucose + diphosphate [RHEA:12120]
